D-tagatose 6-phosphate degradation in Catenibacillus scindens

Class: Carbohydrate metabolism. Proteins placed by automatic annotation (unreviewed entries).

Sub-pathway: D-glyceraldehyde 3-phosphate and glycerone phosphate from D-tagatose 6-phosphate
Step 1 of 2: tagatose-6-phosphate kinase (EC 2.7.1.144). Genes: HNP82_001199 (A0A7W8H952)
  D-tagatofuranose 6-phosphate + ATP = D-tagatofuranose 1,6-bisphosphate + ADP + H(+) [RHEA:12420]
